# Fatty acid biosynthesis - Anguilla rostrata (American eel)
KEGG pathway arot00061
Organism: Anguilla rostrata (American eel) (Eukaryotes > Animals > Fishes > other Teleostei)
The steps and any description are KEGG's general ones. This genome's genes are matched to them by orthology.
Class: Metabolism > Lipid metabolism

Fatty acid biosynthesis, elongation (module M00083, complete in this genome)
1) Acetyl-[acyl-carrier protein] + Malonyl-[acyl-carrier protein] => Acetoacetyl-[acp]. Acetyl-[acyl-carrier protein] + Malonyl-[acyl-carrier protein] <=> Acetoacetyl-[acp] + CO2 + Acyl-carrier protein (R04355, EC 2.3.1.179, 2.3.1.85). Catalysed by fatty acid synthase, animal type: fasn (135248447); 3-oxoacyl-[acyl-carrier-protein] synthase II: oxsm (135262273).
2) Acetoacetyl-[acp] <=> (3R)-3-Hydroxybutanoyl-[acyl-carrier protein]. (3R)-3-Hydroxybutanoyl-[acyl-carrier protein] + NADP+ <=> Acetoacetyl-[acp] + NADPH + H+ (R04533, EC 2.3.1.85, 1.1.1.-). Catalysed by fatty acid synthase, animal type: fasn; carbonyl reductase 4 / 3-oxoacyl-[acyl-carrier protein] reductase beta subunit: cbr4 (135254015).
3) (3R)-3-Hydroxybutanoyl-[acyl-carrier protein] <=> But-2-enoyl-[acyl-carrier protein]. (3R)-3-Hydroxybutanoyl-[acyl-carrier protein] <=> But-2-enoyl-[acyl-carrier protein] + H2O (R04428, EC 2.3.1.85, 4.2.1.-). Catalysed by fatty acid synthase, animal type: fasn; 3-hydroxyacyl-thioester dehydratase, animal type: 135235131.
4) But-2-enoyl-[acyl-carrier protein] <=> Butyryl-[acp]. Butyryl-[acp] + NADP+ <=> But-2-enoyl-[acyl-carrier protein] + NADPH + H+ (R04430, EC 2.3.1.85, 1.3.1.-). Catalysed by fatty acid synthase, animal type: fasn; mitochondrial enoyl-[acyl-carrier protein] reductase / trans-2-enoyl-CoA reductase: 135257400, mecr (135259650).
5) Butyryl-[acp] + Malonyl-[acyl-carrier protein] => 3-Oxohexanoyl-[acp]. Butyryl-[acp] + Malonyl-[acyl-carrier protein] <=> 3-Oxohexanoyl-[acp] + CO2 + Acyl-carrier protein (R04952, EC 2.3.1.179, 2.3.1.85). Catalysed by fatty acid synthase, animal type: fasn; 3-oxoacyl-[acyl-carrier-protein] synthase II: oxsm.
6) 3-Oxohexanoyl-[acp] <=> (3R)-3-Hydroxyhexanoyl-[acyl-carrier protein]. (3R)-3-Hydroxyhexanoyl-[acyl-carrier protein] + NADP+ <=> 3-Oxohexanoyl-[acp] + NADPH + H+ (R04953, EC 2.3.1.85, 1.1.1.-). Catalysed by fatty acid synthase, animal type: fasn; carbonyl reductase 4 / 3-oxoacyl-[acyl-carrier protein] reductase beta subunit: cbr4.
7) (3R)-3-Hydroxyhexanoyl-[acyl-carrier protein] <=> trans-Hex-2-enoyl-[acp]. (3R)-3-Hydroxyhexanoyl-[acyl-carrier protein] <=> trans-Hex-2-enoyl-[acp] + H2O (R04954, EC 2.3.1.85, 4.2.1.-). Catalysed by fatty acid synthase, animal type: fasn; 3-hydroxyacyl-thioester dehydratase, animal type: 135235131.
8) trans-Hex-2-enoyl-[acp] <=> Hexanoyl-[acp]. Hexanoyl-[acp] + NADP+ <=> trans-Hex-2-enoyl-[acp] + NADPH + H+ (R04956, EC 2.3.1.85, 1.3.1.-). Catalysed by fatty acid synthase, animal type: fasn; mitochondrial enoyl-[acyl-carrier protein] reductase / trans-2-enoyl-CoA reductase: 135257400, mecr.
9) Hexanoyl-[acp] + Malonyl-[acyl-carrier protein] => 3-Oxooctanoyl-[acp]. Hexanoyl-[acp] + Malonyl-[acyl-carrier protein] <=> 3-Oxooctanoyl-[acp] + CO2 + Acyl-carrier protein (R04957, EC 2.3.1.179, 2.3.1.85). Catalysed by fatty acid synthase, animal type: fasn; 3-oxoacyl-[acyl-carrier-protein] synthase II: oxsm.
10) 3-Oxooctanoyl-[acp] <=> (3R)-3-Hydroxyoctanoyl-[acyl-carrier protein]. (3R)-3-Hydroxyoctanoyl-[acyl-carrier protein] + NADP+ <=> 3-Oxooctanoyl-[acp] + NADPH + H+ (R04536, EC 2.3.1.85, 1.1.1.-). Catalysed by fatty acid synthase, animal type: fasn; carbonyl reductase 4 / 3-oxoacyl-[acyl-carrier protein] reductase beta subunit: cbr4.
11) (3R)-3-Hydroxyoctanoyl-[acyl-carrier protein] <=> trans-Oct-2-enoyl-[acp]. (3R)-3-Hydroxyoctanoyl-[acyl-carrier protein] <=> trans-Oct-2-enoyl-[acp] + H2O (R04537, EC 2.3.1.85, 4.2.1.-). Catalysed by fatty acid synthase, animal type: fasn; 3-hydroxyacyl-thioester dehydratase, animal type: 135235131.
12) trans-Oct-2-enoyl-[acp] <=> Octanoyl-[acp]. Octanoyl-[acp] + NADP+ <=> trans-Oct-2-enoyl-[acp] + NADPH + H+ (R04959, EC 2.3.1.85, 1.3.1.-). Catalysed by fatty acid synthase, animal type: fasn; mitochondrial enoyl-[acyl-carrier protein] reductase / trans-2-enoyl-CoA reductase: 135257400, mecr.
13) Octanoyl-[acp] + Malonyl-[acyl-carrier protein] => 3-Oxodecanoyl-[acp]. Octanoyl-[acp] + Malonyl-[acyl-carrier protein] <=> 3-Oxodecanoyl-[acp] + CO2 + Acyl-carrier protein (R04960, EC 2.3.1.179, 2.3.1.85). Catalysed by fatty acid synthase, animal type: fasn; 3-oxoacyl-[acyl-carrier-protein] synthase II: oxsm.
14) 3-Oxodecanoyl-[acp] <=> (3R)-3-Hydroxydecanoyl-[acyl-carrier protein]. (3R)-3-Hydroxydecanoyl-[acyl-carrier protein] + NADP+ <=> 3-Oxodecanoyl-[acp] + NADPH (R04534, EC 2.3.1.85, 1.1.1.-). Catalysed by fatty acid synthase, animal type: fasn; carbonyl reductase 4 / 3-oxoacyl-[acyl-carrier protein] reductase beta subunit: cbr4.
15) (3R)-3-Hydroxydecanoyl-[acyl-carrier protein] <=> trans-Dec-2-enoyl-[acp]. (3R)-3-Hydroxydecanoyl-[acyl-carrier protein] <=> trans-Dec-2-enoyl-[acp] + H2O (R04535, EC 2.3.1.85, 4.2.1.-). Catalysed by fatty acid synthase, animal type: fasn; 3-hydroxyacyl-thioester dehydratase, animal type: 135235131.
16) trans-Dec-2-enoyl-[acp] <=> Decanoyl-[acp]. Decanoyl-[acp] + NADP+ <=> trans-Dec-2-enoyl-[acp] + NADPH + H+ (R04962, EC 2.3.1.85, 1.3.1.-). Catalysed by fatty acid synthase, animal type: fasn; mitochondrial enoyl-[acyl-carrier protein] reductase / trans-2-enoyl-CoA reductase: 135257400, mecr.
17) Decanoyl-[acp] + Malonyl-[acyl-carrier protein] => 3-Oxododecanoyl-[acp]. Decanoyl-[acp] + Malonyl-[acyl-carrier protein] <=> 3-Oxododecanoyl-[acp] + CO2 + Acyl-carrier protein (R04963, EC 2.3.1.179, 2.3.1.85). Catalysed by fatty acid synthase, animal type: fasn; 3-oxoacyl-[acyl-carrier-protein] synthase II: oxsm.
18) 3-Oxododecanoyl-[acp] <=> (3R)-3-Hydroxydodecanoyl-[acyl-carrier protein]. (3R)-3-Hydroxydodecanoyl-[acyl-carrier protein] + NADP+ <=> 3-Oxododecanoyl-[acp] + NADPH + H+ (R04964, EC 2.3.1.85, 1.1.1.-). Catalysed by fatty acid synthase, animal type: fasn; carbonyl reductase 4 / 3-oxoacyl-[acyl-carrier protein] reductase beta subunit: cbr4.
19) (3R)-3-Hydroxydodecanoyl-[acyl-carrier protein] <=> trans-Dodec-2-enoyl-[acp]. (3R)-3-Hydroxydodecanoyl-[acyl-carrier protein] <=> trans-Dodec-2-enoyl-[acp] + H2O (R04965, EC 2.3.1.85, 4.2.1.-). Catalysed by fatty acid synthase, animal type: fasn; 3-hydroxyacyl-thioester dehydratase, animal type: 135235131.
20) trans-Dodec-2-enoyl-[acp] <=> Dodecanoyl-[acyl-carrier protein]. Dodecanoyl-[acyl-carrier protein] + NADP+ <=> trans-Dodec-2-enoyl-[acp] + NADPH + H+ (R04725, EC 2.3.1.85, 1.3.1.-). Catalysed by fatty acid synthase, animal type: fasn; mitochondrial enoyl-[acyl-carrier protein] reductase / trans-2-enoyl-CoA reductase: 135257400, mecr.
21) Dodecanoyl-[acyl-carrier protein] + Malonyl-[acyl-carrier protein] => 3-Oxotetradecanoyl-[acp]. Dodecanoyl-[acyl-carrier protein] + Malonyl-[acyl-carrier protein] <=> 3-Oxotetradecanoyl-[acp] + CO2 + Acyl-carrier protein (R04726, EC 2.3.1.179, 2.3.1.85). Catalysed by fatty acid synthase, animal type: fasn; 3-oxoacyl-[acyl-carrier-protein] synthase II: oxsm.
22) 3-Oxotetradecanoyl-[acp] <=> (3R)-3-Hydroxytetradecanoyl-[acyl-carrier protein]. (3R)-3-Hydroxytetradecanoyl-[acyl-carrier protein] + NADP+ <=> 3-Oxotetradecanoyl-[acp] + NADPH + H+ (R04566, EC 2.3.1.85, 1.1.1.-). Catalysed by fatty acid synthase, animal type: fasn; carbonyl reductase 4 / 3-oxoacyl-[acyl-carrier protein] reductase beta subunit: cbr4.
23) (3R)-3-Hydroxytetradecanoyl-[acyl-carrier protein] <=> trans-Tetradec-2-enoyl-[acp]. (3R)-3-Hydroxytetradecanoyl-[acyl-carrier protein] <=> trans-Tetradec-2-enoyl-[acp] + H2O (R04568, EC 2.3.1.85, 4.2.1.-). Catalysed by fatty acid synthase, animal type: fasn; 3-hydroxyacyl-thioester dehydratase, animal type: 135235131.
24) trans-Tetradec-2-enoyl-[acp] <=> Tetradecanoyl-[acp]. Tetradecanoyl-[acp] + NADP+ <=> trans-Tetradec-2-enoyl-[acp] + NADPH + H+ (R04967, EC 2.3.1.85, 1.3.1.-). Catalysed by fatty acid synthase, animal type: fasn; mitochondrial enoyl-[acyl-carrier protein] reductase / trans-2-enoyl-CoA reductase: 135257400, mecr.
25) Tetradecanoyl-[acp] + Malonyl-[acyl-carrier protein] => 3-Oxohexadecanoyl-[acp]. Tetradecanoyl-[acp] + Malonyl-[acyl-carrier protein] <=> 3-Oxohexadecanoyl-[acp] + CO2 + Acyl-carrier protein (R04968, EC 2.3.1.179, 2.3.1.85). Catalysed by fatty acid synthase, animal type: fasn; 3-oxoacyl-[acyl-carrier-protein] synthase II: oxsm.
26) 3-Oxohexadecanoyl-[acp] <=> (3R)-3-Hydroxypalmitoyl-[acyl-carrier protein]. (3R)-3-Hydroxypalmitoyl-[acyl-carrier protein] + NADP+ <=> 3-Oxohexadecanoyl-[acp] + NADPH + H+ (R04543, EC 2.3.1.85, 1.1.1.-). Catalysed by fatty acid synthase, animal type: fasn; carbonyl reductase 4 / 3-oxoacyl-[acyl-carrier protein] reductase beta subunit: cbr4.
27) (3R)-3-Hydroxypalmitoyl-[acyl-carrier protein] <=> trans-Hexadec-2-enoyl-[acp]. (3R)-3-Hydroxypalmitoyl-[acyl-carrier protein] <=> trans-Hexadec-2-enoyl-[acp] + H2O (R04544, EC 2.3.1.85, 4.2.1.-). Catalysed by fatty acid synthase, animal type: fasn; 3-hydroxyacyl-thioester dehydratase, animal type: 135235131.
28) trans-Hexadec-2-enoyl-[acp] <=> Hexadecanoyl-[acp]. Hexadecanoyl-[acp] + NADP+ <=> trans-Hexadec-2-enoyl-[acp] + NADPH + H+ (R04970, EC 2.3.1.85, 1.3.1.-). Catalysed by fatty acid synthase, animal type: fasn; mitochondrial enoyl-[acyl-carrier protein] reductase / trans-2-enoyl-CoA reductase: 135257400, mecr.

Fatty acid biosynthesis, initiation (module M00082, complete in this genome)
1) Acetyl-CoA <=> Malonyl-CoA. ATP + Acetyl-CoA + HCO3- <=> ADP + Orthophosphate + Malonyl-CoA (R00742, EC 6.4.1.2). Catalysed by acetyl-CoA carboxylase / biotin carboxylase 2: acacb (135264735); acetyl-CoA carboxylase / biotin carboxylase 1: acaca (135262544).
2) Malonyl-CoA => Malonyl-[acyl-carrier protein]. Malonyl-CoA + Acyl-carrier protein <=> CoA + Malonyl-[acyl-carrier protein] (R01626, EC 2.3.1.39, 2.3.1.85). Catalysed by [acyl-carrier-protein] S-malonyltransferase: mcat (135258957); fatty acid synthase, animal type: fasn.
3) From the substrate of step 1: Acetyl-CoA => Acetyl-[acyl-carrier protein]. Acetyl-CoA + Acyl-carrier protein <=> CoA + Acetyl-[acyl-carrier protein] (R01624, EC 2.3.1.85). Catalysed by fatty acid synthase, animal type: fasn.
4) Acetyl-[acyl-carrier protein] + Malonyl-[acyl-carrier protein] => Acetoacetyl-[acp]. Reaction R04355 (fasn, oxsm), as in step 1 of module M00083.

Further reactions
- Hexadecanoic acid => Palmitoyl-CoA. ATP + Hexadecanoic acid + CoA <=> AMP + Palmitoyl-CoA + Diphosphate (R01280, EC 6.2.1.3). Catalysed by long-chain-fatty-acid---CoA ligase: acsl3a (135236820), acsl5 (135247583), acsl4a (135251104), acsl1a (135254665), acsl3b (135256489), 135260027, acsl2 (135261251), acsl6 (135262685); long-chain-fatty-acid---CoA ligase: 135240009, acsbg1 (135241777), acsbg2 (135252219), 135256786.
- Acyl-[acyl-carrier protein] + Malonyl-[acyl-carrier protein] => 3-Oxoacyl-[acyl-carrier protein]. Acyl-[acyl-carrier protein] + Malonyl-[acyl-carrier protein] <=> 3-Oxoacyl-[acyl-carrier protein] + CO2 + Acyl-carrier protein (R02768, EC 2.3.1.179). Catalysed by 3-oxoacyl-[acyl-carrier-protein] synthase II: oxsm.
- 3-Oxoacyl-[acyl-carrier protein] <=> (3R)-3-Hydroxyacyl-[acyl-carrier protein]. (3R)-3-Hydroxyacyl-[acyl-carrier protein] + NADP+ <=> 3-Oxoacyl-[acyl-carrier protein] + NADPH + H+ (R02767, EC 1.1.1.-). Catalysed by carbonyl reductase 4 / 3-oxoacyl-[acyl-carrier protein] reductase beta subunit: cbr4.
- (3R)-3-Hydroxyacyl-[acyl-carrier protein] <=> trans-2,3-Dehydroacyl-[acyl-carrier protein]. (3R)-3-Hydroxyacyl-[acyl-carrier protein] <=> trans-2,3-Dehydroacyl-[acyl-carrier protein] + H2O (R10208, EC 4.2.1.-). Catalysed by 3-hydroxyacyl-thioester dehydratase, animal type: 135235131.
- trans-2,3-Dehydroacyl-[acyl-carrier protein] <=> Acyl-[acyl-carrier protein]. Acyl-[acyl-carrier protein] + NADP+ <=> trans-2,3-Dehydroacyl-[acyl-carrier protein] + NADPH + H+ (R01404, EC 1.3.1.-). Catalysed by fatty acid synthase, animal type: fasn; mitochondrial enoyl-[acyl-carrier protein] reductase / trans-2-enoyl-CoA reductase: 135257400, mecr.
- Hexadecanoyl-[acp] + Malonyl-[acyl-carrier protein] => 3-Oxostearoyl-[acp]. Hexadecanoyl-[acp] + Malonyl-[acyl-carrier protein] <=> 3-Oxostearoyl-[acp] + Acyl-carrier protein + CO2 (R07762, EC 2.3.1.179). Catalysed by 3-oxoacyl-[acyl-carrier-protein] synthase II: oxsm.
- Octanoyl-[acp] => Octanoic acid. Octanoyl-[acp] + H2O <=> Acyl-carrier protein + Octanoic acid (R08157, EC 3.1.2.21). Catalysed by medium-chain acyl-[acyl-carrier-protein] hydrolase: olah (135262020).
- Decanoyl-[acp] => Decanoic acid. Decanoyl-[acp] + H2O <=> Acyl-carrier protein + Decanoic acid (R08158, EC 3.1.2.21). Catalysed by medium-chain acyl-[acyl-carrier-protein] hydrolase: olah.
- Dodecanoyl-[acyl-carrier protein] => Dodecanoic acid. Dodecanoyl-[acyl-carrier protein] + H2O <=> Acyl-carrier protein + Dodecanoic acid (R04014, EC 3.1.2.21). Catalysed by medium-chain acyl-[acyl-carrier-protein] hydrolase: olah.
- Tetradecanoyl-[acp] => Tetradecanoic acid. Tetradecanoyl-[acp] + H2O <=> Acyl-carrier protein + Tetradecanoic acid (R08159, EC 3.1.2.14). Catalysed by fatty acid synthase, animal type: fasn.
- Hexadecanoyl-[acp] => Hexadecanoic acid. Hexadecanoyl-[acp] + H2O <=> Acyl-carrier protein + Hexadecanoic acid (R01706, EC 2.3.1.85). Catalysed by fatty acid synthase, animal type: fasn.
- Malonyl-CoA + Acetyl-CoA => Long-chain fatty acid. Acetyl-CoA + n Malonyl-CoA + 2n NADPH + 2n H+ <=> Long-chain fatty acid + n CO2 + 2n NADP+ + (n+1) CoA + n H2O (R05188, EC 2.3.1.85). Catalysed by fatty acid synthase, animal type: fasn.
- Long-chain fatty acid => Long-chain acyl-CoA. ATP + Long-chain fatty acid + CoA <=> AMP + Diphosphate + Long-chain acyl-CoA (R00390, EC 6.2.1.3). Catalysed by long-chain-fatty-acid---CoA ligase: acsl3a, acsl5, acsl4a, acsl1a, acsl3b, 135260027, acsl2, acsl6; long-chain-fatty-acid---CoA ligase: 135240009, acsbg1, acsbg2, 135256786.
- Malonate => Malonyl-CoA. ATP + Malonate + CoA <=> AMP + Diphosphate + Malonyl-CoA (R12300, EC 6.2.1.76, 6.2.1.-). Catalysed by malonyl-CoA/methylmalonyl-CoA synthetase: acsf3 (135241922).
- Long-chain acyl-[acyl-carrier protein] => Long-chain fatty acid. Long-chain acyl-[acyl-carrier protein] + H2O <=> Acyl-carrier protein + Long-chain fatty acid (R12329, EC 3.1.2.21). Catalysed by medium-chain acyl-[acyl-carrier-protein] hydrolase: olah.

Other genes on the map
- hsd17b8 (135262084): 17beta-estradiol 17-dehydrogenase / 3alpha(17beta)-hydroxysteroid dehydrogenase (NAD+) / 3-oxoacyl-[acyl-carrier protein] reductase alpha subunit [K13370; EC 1.1.1.62, 1.1.1.239]

Modules complete in this genome
- beta-Oxidation, acyl-CoA synthesis (M00086)
- Fatty acid biosynthesis, initiation (M00082)
- Fatty acid biosynthesis, elongation (M00083)
- Fatty acid biosynthesis in mitochondria, animals (M00873)
